Heme synthesis in Acetonema longum DSM 6540
Subsystem of AGORA2 Acetonema longum DSM 6540, a genome-scale metabolic model of Acetonema longum DSM 6540, version 2.01. It holds 5 reactions and 5 genes.

1. Coproporphyrinogen Oxidase (O2 Required), EC 1.3.3.3
   Coproporphyrinogen III + 2 H+ + O2 -> 2 CO2 + 2 H2O + Protoporphyrinogen IX  (cytosol)
   Genes: ALO_RS12930

2. glutamate-1-semialdehyde aminotransferase, EC 5.4.3.8
   L-Glutamate 1-semialdehyde <-> 5-Amino-4-oxopentanoate  (cytosol)
   Genes: ALO_RS10095

3. Porphobilinogen Synthase, EC 4.2.1.24
   2 5-Amino-4-oxopentanoate -> 2 H2O + H+ + Porphobilinogen  (cytosol)
   Genes: ALO_RS10090

4. Hydroxymethylbilane Synthase, EC 2.5.1.61, 4.3.1.8
   H2O + 4 Porphobilinogen -> Hydroxymethylbilane + 4 Ammonium  (cytosol)
   Genes: ALO_RS10080

5. Uroporphyrinogen-Iii Synthase, EC 4.2.1.75
   Hydroxymethylbilane -> H2O + Uroporphyrinogen III  (cytosol)
   Genes: ALO_RS10085

Genes: ALO_RS12930, ALO_RS10095, ALO_RS10080, ALO_RS10090, ALO_RS10085